Organism: Pseudomonas fluorescens SBW25
Source: PFLU216595Cyc 22.5 (computationally predicted pathway/genome database)

Steps:
1. uroporphyrinogen-III + 4 H+ => coproporphyrinogen III + 4 CO2 (EC 4.1.1.37)
   enzyme: uroporphyrinogen decarboxylase, encoded by PFLU_RS02055
2. 2 S-adenosyl-L-methionine + coproporphyrinogen III => protoporphyrinogen IX + 2 CO2 + 2 L-methionine + 2 5'-deoxyadenosine (EC 1.3.98.3)
   enzyme: oxygen-independent coproporphyrinogen III oxidase, encoded by hemN (PFLU_RS22385)
3. 3 menaquinone + protoporphyrinogen IX [in] => 3 menaquinol + protoporphyrin IX [in] (EC 1.3.5.3)
   no enzyme is linked to this step in the database
4. protoporphyrin IX + Fe2+ => ferroheme b + 2 H+ (EC 4.99.1.1)
   enzyme: deferrochelatase/peroxidase EfeB, encoded by PFLU_RS14225
   enzyme: ferrochelatase, encoded by PFLU_RS03745

Genes (4): PFLU_RS02055, hemN, PFLU_RS14225, PFLU_RS03745

The pathway described above is: heme b biosynthesis II (anaerobic)

Identifier: HEMESYN2-PWY
Pathway class: Heme b Biosynthesis
Part of: superpathway of heme b biosynthesis from uroporphyrinogen-III
Linked pathways: uroporphyrinogen-III -> tetrapyrrole biosynthesis I (from glutamate)
Evidence: computational
